Protoporphyrin-IX biosynthesis in Nothoprocta perdicaria

Class: Porphyrin-containing compound metabolism. Proteins placed by automatic annotation (unreviewed entries).

Sub-pathway: 5-aminolevulinate from glycine
Step 1 of 1: 5-aminolevulinate synthase (EC 2.3.1.37). Genes: ALAS1 (A0A8C6YUN6)
  succinyl-CoA + glycine + H(+) = 5-aminolevulinate + CO2 + CoA [RHEA:12921]

Sub-pathway: coproporphyrinogen-III from 5-aminolevulinate
Step 1 of 4: porphobilinogen synthase (EC 4.2.1.24). Genes: ALAD (A0A8C6Z470)
  2 5-aminolevulinate = porphobilinogen + 2 H2O + H(+) [RHEA:24064]
Step 3 of 4: uroporphyrinogen-III synthase (EC 4.2.1.75). Genes: UROS (A0A8C6ZNP4)
  hydroxymethylbilane = uroporphyrinogen III + H2O [RHEA:18965]
Step 4 of 4: uroporphyrinogen decarboxylase (EC 4.1.1.37). Genes: UROD (A0A8C6ZR54)
  uroporphyrinogen III + 4 H(+) = coproporphyrinogen III + 4 CO2 [RHEA:19865]
  uroporphyrinogen I + 4 H(+) = coproporphyrinogen I + 4 CO2 [RHEA:31239]

Sub-pathway: protoporphyrinogen-IX from coproporphyrinogen-III (O2 route)
Step 1 of 1: coproporphyrinogen oxidase (EC 1.3.3.3). Genes: CPOX (A0A8C6Z2G8)
  coproporphyrinogen III + O2 + 2 H(+) = protoporphyrinogen IX + 2 CO2 + 2 H2O [RHEA:18257]

Not placed at a step:
Other members. Genes: HMBS (A0A8C6YVP6), UROS (A0A8C6ZJX3)
